EMBL GEMs Pseudomonas syringae pv syringae B728a: Transport, Outer Membrane
Organism: Pseudomonas syringae pv syringae B728a
35 reactions and 21 genes.
The model file names no subsystems; reactions are grouped by the subsystem or pathway that their identifiers have in BiGG, VMH, KEGG or MetaCyc, so a group may be only a fragment of its pathway.

reaction | equation | compartment | EC | gene rule | PMID
3_4DHBZt2: 3,4DHBZt2 | 3,4-Dihydroxybenzoate [extracellular space] ⇌ 3,4-Dihydroxybenzoate [periplasm] | several | - | YP_233353.1 | -
34DHCINMtex: DHCINM transport via diffusion  extracellular to periplasm | 3,4-Dihydroxy-trans-cinnamate [extracellular space] ⇌ 3,4-Dihydroxy-trans-cinnamate [periplasm] | several | - | - | -
3MBtex: 3-methylbutanoic acid transport via diffusion (extracellular to periplasm) | 3-Methylbutanoic acid [extracellular space] ⇌ 3-Methylbutanoic acid [periplasm] | several | - | YP_234405.1 | -
3OXOADPt_ex: 3OXOADPt LPAREN ex RPAREN | 3-Oxoadipate [extracellular space] ⇌ 3-Oxoadipate [periplasm] | several | - | - | -
4HBZtex: 4-Hydroxybenzoate transport (extracellular) | 4-Hydroxybenzoate [extracellular space] ⇌ 4-Hydroxybenzoate [periplasm] | several | - | YP_234405.1 | -
ADNtex: Adenosine transport via diffusion (extracellular to periplasm) | Adenosine [extracellular space] ⇌ Adenosine [periplasm] | several | - | YP_236926.1 | -
ASO4tex: Arsenate transporter (extracellular to periplasm) | Arsenate [extracellular space] ⇌ Arsenate [periplasm] | several | - | YP_234405.1 | -
BTOHtex: Butanol transport via diffusion (extracellular to periplasm) | Butanol [extracellular space] ⇌ Butanol [periplasm] | several | - | YP_234405.1 | -
BZtex: Benzoate transport via diffusion (extracellular to periplasm) | Benzoate [extracellular space] ⇌ Benzoate [periplasm] | several | - | YP_234405.1 or YP_235208.1 | -
CHOLS_ex: CHOLS LPAREN ex RPAREN | Choline sulfate [extracellular space] ⇌ Choline sulfate [periplasm] | several | - | YP_236767.1 | -
CONFRLtex: Conyferyl alcohol transport via diffusion  extracellular to periplasm | Coniferol [extracellular space] ⇌ Coniferol [periplasm] | several | - | - | -
DDCAtexi: Fatty acid (dodecanoate) transport via facilitated irreversible diffusion (extracellular to periplasm) | Dodecanoate (n-C12:0) [extracellular space] → Dodecanoate (n-C12:0) [periplasm] | several | - | YP_236739.1 | -
FE3DCITtonex: Ferric-dicitrate transport via ton system (extracellular) | Fe(III)dicitrate [extracellular space] + H+ [periplasm] → H+ [cytosol] + Fe(III)dicitrate [periplasm] | several | - | YP_233315.1 and YP_233316.1 and YP_234132.1 and YP_235368.1 | -
FEENTERtonex: Fe-enterobactin transport via ton system (extracellular) | Fe-enterobactin [extracellular space] + H+ [periplasm] → H+ [cytosol] + Fe-enterobactin [periplasm] | several | - | YP_233315.1 and YP_233316.1 and YP_234197.1 and YP_235368.1 | -
GUAtex: Guanine transport via diffusion (extracellular to periplasm) | Guanine [extracellular space] ⇌ Guanine [periplasm] | several | - | YP_234405.1 or YP_236926.1 | -
HDCAtexi: Hexadecanoate transport via facilitated irreversible diffusion (extracellular to periplasm) | Hexadecanoate (n-C16:0) [extracellular space] → Hexadecanoate (n-C16:0) [periplasm] | several | - | YP_236739.1 | -
HDCEAtexi: Hexadecenoate transport via facilitated irreversible diffusion (extracellular to periplasm) | Hexadecenoate (n-C16:1) [extracellular space] → Hexadecenoate (n-C16:1) [periplasm] | several | - | YP_236739.1 | -
HPAtex: 4-hydroxyphenylacetate transport via diffusion (extracellular to periplasm) | 4-Hydroxyphenylacetate [extracellular space] ⇌ 4-Hydroxyphenylacetate [periplasm] | several | - | YP_236336.1 | -
IBTtex: Isobutyrate transport via diffusion (extracellular to periplasm) | Isobutyrate [extracellular space] ⇌ Isobutyrate [periplasm] | several | - | YP_234405.1 | -
INStex: Inosine transport via diffusion (extracellular to periplasm) | Inosine [extracellular space] ⇌ Inosine [periplasm] | several | - | YP_236926.1 | -
K2L4Atex: KDO(2)-lipid IV A transport via vector (periplasm to extracellular) | KDO(2)-lipid IV(A) [periplasm] → KDO(2)-lipid IV(A) [extracellular space] | several | - | - | -
OCDCAtexi: Octadecanoate transport via facilitated irreversible diffusion (extracellular to periplasm) | Octadecanoate (n-C18:0) [extracellular space] → Octadecanoate (n-C18:0) [periplasm] | several | - | YP_236739.1 | -
OCDCEAtexi: Octadecenoate (n-C18:1) transport via facilitated irreversible diffusion (extracellular to periplasm) | Octadecenoate (n-C18:1) [extracellular space] → Octadecenoate (n-C18:1) [periplasm] | several | - | YP_236739.1 | -
OXFOtex: Oxalate:Formate antiporter (extracellular to periplasm) | Oxalate [extracellular space] ⇌ Oxalate [periplasm] | several | - | YP_234405.1 | -
PPOHtex: Propanol transport via diffusion (extracellular to periplasm) | 1-Propanol [extracellular space] ⇌ 1-Propanol [periplasm] | several | - | YP_234405.1 | -
SALCHS4FEtonex: Salmochelin S4 Fe III transport via ton system extracellular | H+ [periplasm] + Salmochelin-S4-Fe-III [extracellular space] → H+ [cytosol] + Salmochelin-S4-Fe-III [periplasm] | several | - | (YP_233249.1 and YP_233315.1 and YP_233316.1 and YP_235368.1) or (YP_233315.1 and YP_233316.1 and YP_234197.1 and YP_235368.1) or (YP_233315.1 and YP_233316.1 and YP_235368.1 and YP_235371.1) or (YP_233315.1 and YP_233316.1 and YP_235368.1 and YP_237891.1) | -
T4HCINNMtex: T4HCINNM transport via diffusion  extracellular to periplasm | Trans 4 Hydroxycinnamate [extracellular space] ⇌ Trans 4 Hydroxycinnamate [periplasm] | several | - | - | -
TOLtex: Toluene  outer membrane porin transport | Toluene [extracellular space] ⇌ Toluene [periplasm] | several | - | YP_234405.1 | -
TTDCAtexi: Tetradecanoate transport via facilitated irreversible diffusion (extracellular to periplasm) | Tetradecanoate (n-C14:0) [extracellular space] → Tetradecanoate (n-C14:0) [periplasm] | several | - | YP_236739.1 | -
TTDCEAtexi: Tetradecenoate transport via facilitated irreversible diffusion (extracellular to periplasm) | Tetradecenoate (n-C14:1) [extracellular space] → Tetradecenoate (n-C14:1) [periplasm] | several | - | YP_236739.1 | -
URItex: Uridine transport via diffusion (extracellular to periplasm) | Uridine [extracellular space] ⇌ Uridine [periplasm] | several | - | YP_236926.1 | -
NOVBCNtex: Novobiocin transport via diffusion (extracellular to periplasm) | Novobiocin [extracellular space] ⇌ Novobiocin [periplasm] | several | - | none (spontaneous) | -
NOVBCNtpp: Novobiocin transport via TolC system | H+ [periplasm] + Novobiocin [periplasm] → H+ [cytosol] + Novobiocin [extracellular space] | several | - | (YP_233651.1 and YP_234858.1 and YP_235939.1) or (YP_233651.1 and YP_235939.1 and YP_237075.1) or (YP_233651.1 and YP_237075.1 and YP_237076.1) or (YP_235939.1 and YP_236149.1 and YP_237075.1) | -
RFAMPtex: Rifampin transport via diffusion (extracellular to periplasm) | Rifampin [extracellular space] ⇌ Rifampin [periplasm] | several | - | none (spontaneous) | -
RFAMPtpp: Rifampin transport via TolC system | H+ [periplasm] + Rifampin [periplasm] → H+ [cytosol] + Rifampin [extracellular space] | several | - | (YP_233651.1 and YP_234858.1 and YP_235939.1) or (YP_233651.1 and YP_235939.1 and YP_237075.1) or (YP_233651.1 and YP_237075.1 and YP_237076.1) or (YP_235939.1 and YP_236149.1 and YP_237075.1) | -